Organism: Desulfobulbus propionicus DSM 2032. Proteins placed by automatic annotation (unreviewed entries).

Sub-pathway: (4-hydroxyphenyl)pyruvate from prephenate (NAD(+) route)
Step 1 of 1: prephenate dehydrogenase (EC 1.3.1.12). Genes: Despr_2180 (A0A7U4DPQ8)
  prephenate + NAD(+) = 3-(4-hydroxyphenyl)pyruvate + CO2 + NADH [RHEA:13869]

Pathway: L-tyrosine biosynthesis (amino-acid biosynthesis) in Desulfobulbus propionicus DSM 2032.
